Hepatocellular carcinoma - Alexandromys fortis (reed vole)
KEGG pathway mfot05225
Organism: Alexandromys fortis (reed vole) (Eukaryotes > Animals > Mammals > Rodents)
The steps and any description are KEGG's general ones. This genome's genes are matched to them by orthology.
Class: Human Diseases > Cancer: specific types

[Interactions and regulation (reference wiring, genes placed by orthology)]
* Tgfa activates Egfr.
* Egfr activates Shc1 group (Shc1, Shc2, Shc3, Shc4) and Pik3ca group (Pik3ca, Pik3cb, Pik3cd, Pik3r2, Pik3r3, Pik3r1).
* Egfr indirectly activates Plcg1/Plcg2.
* Shc1 group activates Grb2.
* Grb2 activates Sos2/Sos1.
* Sos2/Sos1 activates Hras/Kras/Nras.
* Hras/Kras/Nras activates Araf/Braf/Raf1.
* Araf/Braf/Raf1 activates Map2k1/Map2k2 by phosphorylation.
* Map2k1/Map2k2 activates Mapk1/Mapk3 by phosphorylation.
* Plcg1/Plcg2 activates D-myo-Inositol 1,4,5-trisphosphate and Diacylglycerol.
* Diacylglycerol activates Prkca/Prkcb/Prkcg.
* Prkca/Prkcb/Prkcg activates 126486651 [ELK1]/126487478 [ELK1].
* Pik3ca group activates Phosphatidylinositol-3,4,5-trisphosphate.
* Phosphatidylinositol-3,4,5-trisphosphate activates Akt2/Akt3/Akt1.
* Akt2/Akt3/Akt1 indirectly activates Mtor.
* Akt2/Akt3/Akt1 inhibits Bad.
* Bad inhibits Bcl2l1.
* Mtor activates Rps6kb1/Rps6kb2.
* Calcium cation activates Prkca/Prkcb/Prkcg.
* Igf2 activates Igf1r.
* Igf1r activates Shc1 group and Pik3ca group.
* Tert/126501204 [TERT] activates DNA.
* Tp53 has lost its interaction with Cdkn1a, Gadd45b/Gadd45a/Gadd45g, Bax, Bak1, Ddb2 and Polk.
* Tgfb1/Tgfb2/Tgfb3 activates the complex of Tgfbr1 + Tgfbr2.
* The complex of Tgfbr1 + Tgfbr2 has lost its interaction with Smad2/Smad3.
* Smad2/Smad3 binds Smad4.
* Wnt1 group (Wnt1, Wnt2, Wnt2b, Wnt3, Wnt3a, Wnt4, Wnt5b, Wnt5a, Wnt6, Wnt7b, Wnt7a, Wnt8a, Wnt8b, Wnt9b, Wnt9a, Wnt10a, Wnt10b, Wnt11, Wnt16) activates the complex of Lrp6/Lrp5 + Fzd1 group (Fzd1, Fzd7, Fzd2, Fzd3, Fzd4, Fzd8, Fzd5, Fzd6, Fzd9, Fzd10).
* Fzd1 group activates Dvl1/Dvl3/Dvl2.
* Dvl1/Dvl3/Dvl2 binds Frat1/Frat2.
* Dvl1/Dvl3/Dvl2 inhibits Gsk3b.
* Superoxide inhibits Keap1.
* Keap1 inhibits Nfe2l2.
* Acrolein inhibits Keap1.
* Hydroperoxyl radical inhibits Keap1.
* 4-Hydroxynonenal inhibits Keap1.
* The complex of Axin1/Axin2 + Apc2/Apc + Gsk3b inhibits the complex of Csnk1a1 + Ctnnb1 by phosphorylation.
* Hydrogen peroxide inhibits Keap1.
* Nitric oxide inhibits Keap1.
* Ctnnb1 activates Tcf7 group (Tcf7, Tcf7l1, Tcf7l2, Lef1).
* Tcf7 group induces expression of Myc and Ccnd1.
* Hydroxyl radical inhibits Keap1.
* Nfe2l2 induces expression of Hmox1, Nqo1/126505058 [NQO1], Gstm3 group (Gstm3, Mgst1, Gstt4, Mgst2, Gsto1, Gsto2, Mgst3, 126487880 [GST], 126487881 [GST], 126487883 [GST], 126487884 [GST], 126489682 [GST], 126491101 [GST], 126491187 [GST], 126491445 [GST], 126491866 [GST], 126491867 [GST], 126491868 [GST], 126491869 [GST], 126491870 [GST], 126495752 [GST], 126496924 [GST], 126496940 [GST], 126496941 [GST], 126499212 [GST], 126499222 [GST], 126501513 [GST], 126511192 [GST], 126488776 [GSTP], 126498812 [GSTP], 126498898 [GSTP], 126500077 [GSTP], 126515453 [GSTP]) and Txnrd2/Txnrd3/Txnrd1.
* Hgf activates Met.
* Met activates Grb2 and Gab1.
* Gab1 activates Pik3ca group.
* Akt2/Akt3/Akt1 inhibits Bad by phosphorylation.
* The complex of Arid1b/Arid1a + Actg1/Actb/126505916 [ACTB_G1] + Phf10/Dpf3 + Actl6a/Actl6b + Smarcd1 + Smarce1 binds the complex of Smarcb1 + Smarcc2 + Smarca2.
* The complex of Smarcb1 + Smarcc2 + Smarca2 binds the complex of Arid2 + Pbrm1 + Smarce1 + Brd7 + Actg1/Actb/126505916 [ACTB_G1] + Actl6a/Actl6b + Smarcd1 + Phf10/Dpf3.

[Genes]
* Wnt2 (126503982): protein Wnt-2 [K00182]
* Wnt2b (126510816): protein Wnt-2b [K00182]
* Wnt3 (126487538): proto-oncogene Wnt-3 [K00312]
* Wnt3a (126514700): protein Wnt-3a [K00312]
* Nqo1 (126502838): NAD(P)H dehydrogenase [quinone] 1 isoform X1 [K00355; EC 1.6.5.2]
* 126505058: NAD(P)H dehydrogenase [quinone] 1 [K00355; EC 1.6.5.2]
* Wnt4 (126509605): protein Wnt-4 [K00408]
* Wnt5b (126505539): protein Wnt-5b [K00444]
* Wnt5a (126511209): protein Wnt-5a isoform X1 [K00444]
* Wnt6 (126492951): protein Wnt-6 isoform X1 [K00445]
* Hmox1 (126489141): heme oxygenase 1 [K00510; EC 1.14.14.18]
* Wnt7b (126493858): protein Wnt-7b [K00572]
* Wnt7a (126512517): protein Wnt-7a isoform X1 [K00572]
* Wnt8a (126497048): protein Wnt-8a [K00714]
* Wnt8b (126503820): protein Wnt-8b isoform X1 [K00714]
* 126487880: glutathione S-transferase Mu 1 isoform X1 [K00799; EC 2.5.1.18]
* 126487881: glutathione S-transferase Mu 1-like [K00799; EC 2.5.1.18]
* 126487883: glutathione S-transferase Mu 4-like [K00799; EC 2.5.1.18]
* 126487884: glutathione S-transferase Mu 4 [K00799; EC 2.5.1.18]
* 126489682: glutathione S-transferase-like isoform X1 [K00799; EC 2.5.1.18]
* 126491101: glutathione S-transferase A1 isoform X1 [K00799; EC 2.5.1.18]
* 126491187: glutathione S-transferase A2-like isoform X1 [K00799; EC 2.5.1.18]
* 126491445: glutathione S-transferase A4 [K00799; EC 2.5.1.18]
* 126491866: glutathione S-transferase Mu 3 isoform X1 [K00799; EC 2.5.1.18]
* 126491867: glutathione S-transferase Mu 6 isoform X1 [K00799; EC 2.5.1.18]
* 126491868: glutathione S-transferase Mu 7 [K00799; EC 2.5.1.18]
* 126491869: glutathione S-transferase Mu 2 [K00799; EC 2.5.1.18]
* 126491870: glutathione S-transferase Mu 2-like [K00799; EC 2.5.1.18]
* Gstm3 (126491889): glutathione S-transferase Mu 3 [K00799; EC 2.5.1.18]
* 126495752: glutathione S-transferase alpha-3 [K00799; EC 2.5.1.18]
* 126496924: glutathione S-transferase alpha-3-like [K00799; EC 2.5.1.18]
* 126496940: glutathione S-transferase A6 isoform X1 [K00799; EC 2.5.1.18]
* 126496941: glutathione S-transferase A6-like [K00799; EC 2.5.1.18]
* Mgst1 (126497282): microsomal glutathione S-transferase 1 [K00799; EC 2.5.1.18]
* 126499212: glutathione S-transferase theta-3 [K00799; EC 2.5.1.18]
* 126499222: glutathione S-transferase theta-1 isoform X1 [K00799; EC 2.5.1.18]
* Gstt4 (126499232): glutathione S-transferase theta-4 [K00799; EC 2.5.1.18]
* Mgst2 (126499310): microsomal glutathione S-transferase 2 [K00799; EC 2.5.1.18]
* 126501513: glutathione S-transferase theta-2-like [K00799; EC 2.5.1.18]
* Gsto1 (126503400): glutathione S-transferase omega-1 [K00799; EC 2.5.1.18]
* Gsto2 (126504036): glutathione S-transferase omega-2 [K00799; EC 2.5.1.18]
* 126511192: glutathione S-transferase omega-1-like [K00799; EC 2.5.1.18]
* Mgst3 (126511276): microsomal glutathione S-transferase 3 [K00799; EC 2.5.1.18]
* Pik3ca (126499173): phosphatidylinositol 4,5-bisphosphate 3-kinase catalytic subunit alpha isoform [K00922; EC 2.7.1.153]
* Pik3cb (126499912): phosphatidylinositol 4,5-bisphosphate 3-kinase catalytic subunit beta isoform isoform X1 [K00922; EC 2.7.1.153]
* Pik3cd (126508229): phosphatidylinositol 4,5-bisphosphate 3-kinase catalytic subunit delta isoform isoform X1 [K00922; EC 2.7.1.153]
* Wnt9b (126487563): protein Wnt-9b [K01064]
* Wnt9a (126514702): protein Wnt-9a isoform X1 [K01064]
* Plcg1 (126506998): 1-phosphatidylinositol 4,5-bisphosphate phosphodiesterase gamma-1 isoform X1 [K01116; EC 3.1.4.11]
* Wnt10a (126492946): protein Wnt-10a [K01357]
* Wnt10b (126493760): protein Wnt-10b [K01357]
* Wnt11 (126508999): protein Wnt-11 isoform X1 [K01384]
* Wnt16 (126503971): protein Wnt-16 [K01558]
* Apc2 (126489265): adenomatous polyposis coli protein 2 [K02085]
* Apc (126497105): adenomatous polyposis coli protein isoform X1 [K02085]
* Cdk4 (126514774): cyclin-dependent kinase 4 [K02089; EC 2.7.11.22]
* Cdk6 (126493144): cyclin-dependent kinase 6 isoform X1 [K02091; EC 2.7.11.22]
* Ctnnb1 (126501053): catenin beta-1 [K02105]
* Axin1 (126496629): axin-1 isoform X1 [K02157]
* Bad (126498361): Bcl-2-antagonist of cell death [K02158]
* Bax (126488161): apoptosis regulator BAX [K02159]
* Fzd2 (126510159): frizzled-2 [K02235]
* Fzd3 (126507672): frizzled-3 isoform X1 [K02329]
* Dvl1 (126493180): segment polarity protein dishevelled homolog DVL-1 isoform X1 [K02353]
* Dvl3 (126504214): segment polarity protein dishevelled homolog DVL-3 isoform X1 [K02353]
* Dvl2 (126513896): segment polarity protein dishevelled homolog DVL-2 isoform X1 [K02353]
* Fzd4 (126491515): frizzled-4 [K02354]
* Fzd8 (126488535): frizzled-8 [K02375]
* Fzd5 (126508774): frizzled-5 [K02375]
* Fzd6 (126514250): frizzled-6 [K02376]
* Fzd1 (126500079): frizzled-1 [K02432]
* Fzd7 (126511831): frizzled-7 [K02432]
* Tcf7 (126510979): transcription factor 7 isoform X1 [K02620]
* Pik3r2 (126491758): phosphatidylinositol 3-kinase regulatory subunit beta [K02649]
* Pik3r3 (126494148): phosphatidylinositol 3-kinase regulatory subunit gamma [K02649]
* Pik3r1 (126512534): phosphatidylinositol 3-kinase regulatory subunit alpha isoform X1 [K02649]
* Prkca (126514970): protein kinase C alpha type [K02677; EC 2.7.11.13]
* Hras (126498807): GTPase HRas [K02833]
* Fzd9 (126492722): frizzled-9 [K02842]
* Fzd10 (126504353): frizzled-10 [K02842]
* Lrp6 (126489178): low-density lipoprotein receptor-related protein 6 [K03068]
* Lrp5 (126498647): low-density lipoprotein receptor-related protein 5 [K03068]
* Frat1 (126504573): proto-oncogene FRAT1 [K03069]
* Gsk3b (126505874): glycogen synthase kinase-3 beta [K03083; EC 2.7.11.26]
* Frat2 (126504586): GSK-3-binding protein FRAT2 [K03096]
* Sos2 (126508440): son of sevenless [K03099]
* Sos1 (126514526): son of sevenless [K03099]
* Wnt1 (126493761): proto-oncogene Wnt-1 [K03209]
* Polk (126508481): DNA polymerase kappa [K03511; EC 2.7.7.7]
* Egfr (126500934): epidermal growth factor receptor isoform X1 [K04361; EC 2.7.10.1]
* Grb2 (126500407): growth factor receptor-bound protein 2 [K04364]
* Braf (126505149): serine/threonine-protein kinase B-raf isoform X1 [K04365; EC 2.7.11.1]
* Raf1 (126505550): RAF proto-oncogene serine/threonine-protein kinase isoform X1 [K04366; EC 2.7.11.1]
* Map2k1 (126507499): dual specificity mitogen-activated protein kinase kinase 1 isoform X1 [K04368; EC 2.7.12.2]
* Map2k2 (126489299): dual specificity mitogen-activated protein kinase kinase 2 isoform X1 [K04369; EC 2.7.12.2]
* Mapk1 (126489023): mitogen-activated protein kinase 1 [K04371; EC 2.7.11.24]
* Mapk3 (126515955): mitogen-activated protein kinase 3 [K04371; EC 2.7.11.24]
* 126486651: ETS domain-containing protein Elk-1 [K04375]
* 126487478: ETS domain-containing protein Elk-1-like [K04375]
* Myc (126503554): myc proto-oncogene protein [K04377]
* Axin2 (126514995): axin-2 [K04385]
* Tgfbr2 (126491130): TGF-beta receptor type-2 isoform X1 [K04388; EC 2.7.11.30]
* Gadd45b (126489353): growth arrest and DNA-damage-inducible protein [K04402]
* Gadd45a (126493354): growth arrest and DNA-damage-inducible protein [K04402]
* Gadd45g (126503041): growth arrest and DNA-damage-inducible protein [K04402]
* Tp53 (126513928): cellular tumor antigen p53 isoform X1 [K04451]
* Akt2 (126492538): RAC-beta serine/threonine-protein kinase [K04456; EC 2.7.11.1]
* Akt3 (126502126): RAC-gamma serine/threonine-protein kinase isoform X1 [K04456; EC 2.7.11.1]
* Akt1 (126509082): RAC-alpha serine/threonine-protein kinase [K04456; EC 2.7.11.1]
* Tcf7l1 (126493279): transcription factor 7-like 1 isoform X1 [K04490]
* Tcf7l2 (126505923): transcription factor 7-like 2 isoform X1 [K04491]
* Lef1 (126509833): lymphoid enhancer-binding factor 1 isoform X1 [K04492]
* Smad2 (126507311): mothers against decapentaplegic homolog 2 [K04500]
* Smad4 (126507371): mothers against decapentaplegic homolog 4 isoform X1 [K04501]
* Ccnd1 (126498427): G1/S-specific cyclin-D1 [K04503]
* Bcl2l1 (126506891): Bcl-2-like 1 (apoptosis regulator Bcl-X) [K04570]
* Tgfbr1 (126509812): TGF-beta receptor type-1 isoform X1 [K04674; EC 2.7.11.30]
* Rps6kb1 (126486986): ribosomal protein S6 kinase beta-1 isoform X1 [K04688; EC 2.7.11.1]
* Rps6kb2 (126498514): ribosomal protein S6 kinase beta-2 isoform X1 [K04688; EC 2.7.11.1]
* Igf1r (126505922): insulin-like growth factor 1 receptor [K05087; EC 2.7.10.1]
* Met (126503908): hepatocyte growth factor receptor [K05099; EC 2.7.10.1]
* Hgf (126500116): hepatocyte growth factor isoform X1 [K05460]
* Nfe2l2 (126487111): nuclear factor erythroid 2-related factor 2 isoform X1 [K05638]
* Actg1 (126500538): actin, cytoplasmic 2 [K05692]
* 126505916: LOW QUALITY PROTEIN: actin-like [K05692]
* Actb (126514350): actin, cytoplasmic 1 [K05692]
* Plcg2 (126502936): 1-phosphatidylinositol 4,5-bisphosphate phosphodiesterase gamma-2 [K05859; EC 3.1.4.11]
* Shc1 (126516104): SHC-transforming protein 1 [K06279]
* E2f3 (126501584): transcription factor E2F3 isoform X1 [K06620]
* Cdkn1a (126502125): cyclin-dependent kinase inhibitor 1A [K06625]
* Mtor (126508140): serine/threonine-protein kinase mTOR [K07203; EC 2.7.11.1]
* Kras (126515221): GTPase KRas isoform X1 [K07827]
* Nras (126510868): GTPase NRas [K07828]
* Tgfa (126515578): protransforming growth factor alpha [K08774]
* Araf (126496069): serine/threonine-protein kinase A-Raf [K08845; EC 2.7.11.1]
* Csnk1a1 (126511127): casein kinase I isoform X1 [K08957; EC 2.7.11.1]
* E2f2 (126509513): transcription factor E2F2 [K09389]
* Gab1 (126513245): GRB2-associated-binding protein 1 [K09593]
* Ddb2 (126489766): DNA damage-binding protein 2 isoform X1 [K10140]
* Keap1 (126490522): kelch-like ECH-associated protein 1 isoform X1 [K10456]
* 126501204: LOW QUALITY PROTEIN: telomerase reverse transcriptase-like [K11126; EC 2.7.7.49]
* Tert (126503832): telomerase reverse transcriptase isoform X1 [K11126; EC 2.7.7.49]
* Actl6a (126499249): actin-like protein 6A [K11340]
* Smarca2 (126512638): probable global transcription activator SNF2L2 isoform X1 [K11647; EC 5.6.2.-]
* Smarcb1 (126500603): SWI/SNF-related matrix-associated actin-dependent regulator of chromatin subfamily B member 1 isoform X1 [K11648]
* Smarcc2 (126491986): SWI/SNF complex subunit SMARCC2 isoform X1 [K11649]
* Smarcd1 (126488756): SWI/SNF-related matrix-associated actin-dependent regulator of chromatin subfamily D member 1 [K11650]
* Smarce1 (126510252): SWI/SNF-related matrix-associated actin-dependent regulator of chromatin subfamily E member 1 [K11651]
* Actl6b (126494000): actin-like protein 6B [K11652]
* Arid1b (126497603): AT-rich interactive domain-containing protein 1B isoform X1 [K11653]
* Arid1a (126506370): AT-rich interactive domain-containing protein 1A isoform X1 [K11653]
* Brd7 (126487139): bromodomain-containing protein 7 [K11723]
* Pbrm1 (126511153): protein polybromo-1 [K11757]
* Arid2 (126491903): AT-rich interactive domain-containing protein 2 isoform X1 [K11765]
* Tgfb1 (126494578): transforming growth factor beta-1 proprotein [K13375]
* Tgfb2 (126505361): transforming growth factor beta-2 proprotein isoform X1 [K13376]
* Tgfb3 (126507732): transforming growth factor beta-3 proprotein [K13377]
* Igf2 (126498128): insulin-like growth factor II isoform X1 [K13769]
* Bak1 (126499837): Bcl-2 homologous antagonist/killer [K14021]
* Shc2 (126489227): SHC-transforming protein 2 [K17447]
* Shc3 (126502881): SHC-transforming protein 3 [K17448]
* Shc4 (126496689): SHC-transforming protein 4 [K17449]
* E2f1 (126506895): transcription factor E2F1 [K17454]
* Prkcb (126502354): protein kinase C beta type isoform X1 [K19662; EC 2.7.11.13]
* Prkcg (126493096): protein kinase C gamma type [K19663; EC 2.7.11.13]
* Txnrd2 (126489043): thioredoxin reductase 2, mitochondrial isoform X1 [K22182; EC 1.8.1.9]
* Txnrd3 (126494073): thioredoxin reductase 3 isoform X1 [K22182; EC 1.8.1.9]
* Txnrd1 (126503730): thioredoxin reductase 1, cytoplasmic isoform X1 [K22182; EC 1.8.1.9]
* Phf10 (126497831): BRG1-associated factor 45A [K22197]
* Dpf3 (126515162): zinc finger protein DPF3 isoform X1 [K22198]
* Smad3 (126507403): mothers against decapentaplegic homolog 3 isoform X1 [K23605]
* 126488776: glutathione S-transferase P-like [K23790; EC 2.5.1.18]
* 126498812: glutathione S-transferase P [K23790; EC 2.5.1.18]
* 126498898: glutathione S-transferase P-like isoform X1 [K23790; EC 2.5.1.18]
* 126500077: glutathione S-transferase P-like [K23790; EC 2.5.1.18]
* 126515453: glutathione S-transferase P-like [K23790; EC 2.5.1.18]
